Organism: Sulfurospirillum halorespirans DSM 13726. Proteins placed by automatic annotation (unreviewed entries).

Member: ribonucleoside-diphosphate reductase (EC 1.17.4.1). Genes: SHALO_0093 (A0A1D7TFW8), SHALO_0098 (A0A1D7TFX8)
  a 2'-deoxyribonucleoside 5'-diphosphate + [thioredoxin]-disulfide + H2O = a ribonucleoside 5'-diphosphate + [thioredoxin]-dithiol [RHEA:23252]

Pathway: DNA replication (genetic information processing) in Sulfurospirillum halorespirans DSM 13726.
